A KEGG organism pathway
Organism: Maylandia zebra (zebra mbuna) (Eukaryotes > Animals > Fishes > other Teleostei)
The steps and any description are KEGG's general ones. This genome's genes are matched to them by orthology.

Reaction sequence 1
(1) 1-Phosphatidyl-D-myo-inositol => (GlcNAc)1 (Ino-P)1. UDP-N-acetyl-D-glucosamine + 1-Phosphatidyl-D-myo-inositol <=> UDP + G00143 (R05916, EC 2.4.1.198). Catalysed by phosphatidylinositol N-acetylglucosaminyltransferase subunit A: piga (101477271); phosphatidylinositol N-acetylglucosaminyltransferase subunit H: pigh (101469334); phosphatidylinositol N-acetylglucosaminyltransferase subunit C: pigc (101466464); phosphatidylinositol N-acetylglucosaminyltransferase subunit Q: pigq (101484525); phosphatidylinositol N-acetylglucosaminyltransferase subunit P: pigp (101486964); dolichol phosphate-mannose biosynthesis regulatory protein: dpm2 (101483806); phosphatidylinositol N-acetylglucosaminyltransferase subunit Y: pigy (101484975).
(2) (GlcNAc)1 (Ino-P)1 => (GlcN)1 (Ino-P)1. G00143 + H2O <=> G00144 + Acetate (R05917, EC 3.5.1.89). Catalysed by N-acetylglucosaminylphosphatidylinositol deacetylase: pigl (101469666).
(3) (GlcN)1 (Ino-P)1 => (GlcN)1 (Ino(acyl)-P)1. G00144 + Palmitoyl-CoA <=> G00145 + CoA (R05918, EC 2.3.-.-). Catalysed by glucosaminylphosphatidylinositol acyltransferase: pigw (101475959).
(4) (GlcN)1 (Ino(acyl)-P)1 => (GlcN)1 (Ino(acyl)-P)1 (Man)1. Dolichyl phosphate D-mannose + G00145 <=> Dolichyl phosphate + G00146 (R05919, EC 2.4.1.-). Catalysed by GPI mannosyltransferase 1 subunit M: pigm (101477566); GPI mannosyltransferase 1 subunit X: pigx (101482541).
(5) (GlcN)1 (Ino(acyl)-P)1 (Man)1 <=> (GlcN)1 (Ino(acyl)-P)1 (Man)2. G00146 + Dolichyl phosphate D-mannose <=> G13128 + Dolichyl phosphate (R12350, EC 2.4.1.-). Catalysed by GPI mannosyltransferase 2: pigv (101485003).
(6) (GlcN)1 (Ino(acyl)-P)1 (Man)2 <=> (GlcN)1 (Ino(acyl)-P)1 (Man)2 (EtN)1 (P)1. G13128 + Phosphatidylethanolamine <=> G00148 + 1,2-Diacyl-sn-glycerol (R12351, EC 2.7.-.-). Catalysed by GPI ethanolamine phosphate transferase 1: pign (101466317).
(7) (GlcN)1 (Ino(acyl)-P)1 (Man)2 (EtN)1 (P)1 => (GlcN)1 (Ino(acyl)-P)1 (Man)3 (EtN)1 (P)1. Dolichyl phosphate D-mannose + G00148 <=> Dolichyl phosphate + G00149 (R05922, EC 2.4.1.-). Catalysed by GPI mannosyltransferase 3: pigb (101479294).
(8) (GlcN)1 (Ino(acyl)-P)1 (Man)3 (EtN)1 (P)1 => (GlcN)1 (Ino(acyl)-P)1 (Man)3 (EtN)2 (P)2. Phosphatidylethanolamine + G00149 <=> 1,2-Diacyl-sn-glycerol + G13044 (R08107, EC 2.7.-.-). Catalysed by GPI ethanolamine phosphate transferase 2/3 subunit F: pigf (101483032); GPI ethanolamine phosphate transferase 3 subunit O: pigo (101464349).
(9) (GlcN)1 (Ino(acyl)-P)1 (Man)3 (EtN)2 (P)2 => (GlcN)1 (Ino(acyl)-P)1 (Man)3 (EtN)3 (P)3. Phosphatidylethanolamine + G13044 <=> 1,2-Diacyl-sn-glycerol + G13152 (R12702, EC 2.7.-.-). Catalysed by GPI ethanolamine phosphate transferase 2/3 subunit F: pigf; ethanolamine phosphate transferase 2 subunit G: pigg (101467731).

Reaction sequence 2
(1) C22970 => C22971. C22970 + H2O <=> C22971 + Hexadecanoic acid (R13398, EC 3.-.-.-). Catalysed by GPI inositol-deacylase: pgap1 (101475463).
(2) C22971 => C22963. C22971 + H2O <=> C22963 + Ethanolamine phosphate (R13399, EC 3.1.-.-). Catalysed by ethanolamine phosphate phosphodiesterase: mppe1 (101465563).
(3) C22963 => C22964. C22963 + H2O <=> C22964 + Unsaturated fatty acid (R13394, EC 3.1.1.-). Catalysed by post-GPI attachment to proteins factor 3: pgap3 (101482429).
(4) C22964 => C22965. C22964 + Stearoyl-CoA <=> C22965 + CoA (R13396, EC 2.3.1.-). Catalysed by post-GPI attachment to proteins factor 2: 101466166, pgap2 (101480313), 101480791, 106676529.

Further reactions
- (GlcN)1 (Ino(acyl)-P)1 (Man)4 (EtN)1 (P)1 + Phosphatidylethanolamine => (GlcN)1 (Ino(acyl)-P)1 (Man)4 (EtN)2 (P)2. Phosphatidylethanolamine + G00140 <=> 1,2-Diacyl-sn-glycerol + G00141 (R05923, EC 2.7.-.-). Catalysed by GPI ethanolamine phosphate transferase 2/3 subunit F: pigf; GPI ethanolamine phosphate transferase 3 subunit O: pigo.
- (GlcN)1 (Ino(acyl)-P)1 (Man)4 (EtN)2 (P)2 + Phosphatidylethanolamine => (GlcN)1 (Ino(acyl)-P)1 (Man)4 (EtN)3 (P)3. Phosphatidylethanolamine + G00141 <=> 1,2-Diacyl-sn-glycerol + G00151 (R05924, EC 2.7.-.-). Catalysed by GPI ethanolamine phosphate transferase 2/3 subunit F: pigf; ethanolamine phosphate transferase 2 subunit G: pigg.
- C22972 => Hexadecanoic acid + C22966. C22972 + H2O <=> C22966 + Hexadecanoic acid (R12687, EC 3.-.-.-). Catalysed by GPI inositol-deacylase: pgap1.
- C22966 => C22967. C22966 + H2O <=> C22967 + Unsaturated fatty acid (R13395, EC 3.1.1.-). Catalysed by post-GPI attachment to proteins factor 3: pgap3.
- (GlcN)1 (Man)3 (EtN)2 (P)2 (protein)1 (Ino-P)1 => (GalNAc)1 (GlcN)1 (Man)3 (EtN)2 (P)2 (protein)1 (Ino-P)1. UDP-N-acetyl-D-galactosamine + G13046 <=> UDP + G13350 (R13390). Catalysed by post-GPI attachment to proteins factor 4: pgap4 (101485304).
- (GalNAc)1 (GlcN)1 (Man)3 (EtN)2 (P)2 (protein)1 (Ino-P)1 => (Gal)1 (GalNAc)1 (GlcN)1 (Man)3 (EtN)2 (P)2 (protein)1 (Ino-P)1. UDP-D-galactose + G13350 <=> UDP + G13351 (R13391, EC 2.4.1.62). Catalysed by ganglioside galactosyltransferase: b3galt4 (101480560).

Other genes on the map
- gpaa1 (101480836): GPI-anchor transamidase subunit GAA1 [K05289]
- pigk (101474981): GPI-anchor transamidase subunit K [K05290]
- pigs (101488103): GPI-anchor transamidase subunit S [K05291]
- pigt (101482443): GPI-anchor transamidase subunit T [K05292]

This pathway is Glycosylphosphatidylinositol (GPI)-anchor biosynthesis - Maylandia zebra (zebra mbuna).
KEGG pathway mze00563
Class: Metabolism > Glycan biosynthesis and metabolism

Cell surface proteins can be attached to the cell membrane via the glycolipid structure called glycosylphosphatidylinositol (GPI) anchor. Hundreds of GPI-anchored proteins have been identified in many eukaryotes ranging from protozoa and fungi to mammals. All protein-linked GPI anchors share a common core structure, characterized by the substructure Man (a1-4) GlcN (a1-6) myo-inositol-1P-lipid. Biosynthesis of GPI anchors proceeds in three stages: (i) preassembly of a GPI precursor in the ER membrane, (ii) attachment of the GPI to the C-terminus of a newly synthesized protein in the lumen of the ER, and (iii) lipid remodeling and/or carbohydrate side-chain modifications in the ER and the Golgi. Defects of GPI anchor biosynthesis gene result in a genetic disorder, paroxysmal nocturnal hemoglobinuria.

Modules complete in this genome
- GPI-anchor biosynthesis, core oligosaccharide (M00065)
- GPI-anchor remodeling (M00983)
